CDP-diacylglycerol biosynthesis in Candidatus Hepatoplasma crinochetorum Av

Class: Phospholipid metabolism. Proteins placed by automatic annotation (unreviewed entries).

Sub-pathway: CDP-diacylglycerol from sn-glycerol 3-phosphate
Step 3 of 3: phosphatidate cytidylyltransferase (EC 2.7.7.41). Genes: cdsA (X271_00177, W8GS64)
  a 1,2-diacyl-sn-glycero-3-phosphate + CTP + H(+) = a CDP-1,2-diacyl-sn-glycerol + diphosphate [RHEA:16229]
